Purine salvage in Thiopseudomonas alkaliphila B4199

Genome GCF_001267175.1 (Gammaproteobacteria); 3 of 5 orthologous groups present.

- XapA, Purine nucleoside phosphorylase (COG0005; EC 2.4.2.1): AKN87_RS00985 (WP_053101638.1, 245 aa)
  (1) a purine D-ribonucleoside + phosphate = a purine nucleobase + alpha-D-ribose 1-phosphate. (2) a purine 2'-deoxy-D-ribonucleoside + phosphate = a purine nucleobase + 2-deoxy-alpha-D-ribose 1-phosphate
- Apt, Adenine/guanine phosphoribosyltransferases (COG0503; EC 2.4.2.7): AKN87_RS00165 (WP_053101467.1, 178 aa)
  AMP + diphosphate = 5-phospho-alpha-D-ribose 1-diphosphate + adenine
- HptA, Hypoxanthine-guanine phosphoribosyltransferase (COG0634; EC 2.4.2.8): AKN87_RS05720 (WP_053102764.1, 185 aa)
  IMP + diphosphate = hypoxanthine + 5-phospho-alpha-D-ribose 1-diphosphate
Not found in this genome: DeoD (COG0813), Hpt1 (COG2236)
